Sterol Biosynthesis in Buchnera aphidicola Cinara tujafilina
Subsystem of EMBL GEMs Buchnera aphidicola Cinara tujafilina, a genome-scale metabolic model of Buchnera aphidicola Cinara tujafilina. It holds 3 reactions.
The model file names no subsystems; reactions are grouped by the subsystem or pathway that their identifiers have in BiGG, VMH, KEGG or MetaCyc, so a group may be only a fragment of its pathway.

- CTP + R Mevalonate → CDP + H+ + R 5 Phosphomevalonate in the cytosol. Mevalonate kinase  ctp (EC 2.7.1.36), no gene assigned.
- ATP + R 5 Phosphomevalonate → ADP + R 5 Diphosphomevalonate in the cytosol. Phosphomevalonate kinase (EC 2.7.4.2), no gene assigned.
- ATP + R 5 Diphosphomevalonate → ADP + CO2 + Isopentenyl diphosphate + Phosphate in the cytosol. Diphosphomevalonate decarboxylase (EC 4.1.1.33), no gene assigned.